Pathway: Thiamine metabolism - Corynebacterium flavescens
KEGG pathway cfc00730
Organism: Corynebacterium flavescens (Prokaryotes > Bacteria > Actinomycetota > Corynebacterium)
The steps and any description are KEGG's general ones. This genome's genes are matched to them by orthology.
Class: Metabolism > Metabolism of cofactors and vitamins

Thiamine salvage pathway, HMP/HET => TMP (module M00899, complete in this genome):
1. 5-(2-Hydroxyethyl)-4-methylthiazole => 4-Methyl-5-(2-phosphooxyethyl)thiazole. ATP + 5-(2-Hydroxyethyl)-4-methylthiazole <=> ADP + 4-Methyl-5-(2-phosphooxyethyl)thiazole (R04448, EC 2.7.1.50). Catalysed by hydroxyethylthiazole kinase: CFLV_06230.
2. New starting compound: 4-Amino-5-hydroxymethyl-2-methylpyrimidine => 4-Amino-2-methyl-5-(phosphooxymethyl)pyrimidine. ATP + 4-Amino-5-hydroxymethyl-2-methylpyrimidine <=> ADP + 4-Amino-2-methyl-5-(phosphooxymethyl)pyrimidine (R03471, EC 2.7.1.49). Catalysed by hydroxymethylpyrimidine/phosphomethylpyrimidine kinase: CFLV_06220.
3. 4-Amino-2-methyl-5-(phosphooxymethyl)pyrimidine => 4-Amino-5-hydroxymethyl-2-methylpyrimidine diphosphate. ATP + 4-Amino-2-methyl-5-(phosphooxymethyl)pyrimidine <=> ADP + 4-Amino-5-hydroxymethyl-2-methylpyrimidine diphosphate (R04509, EC 2.7.4.7). Catalysed by hydroxymethylpyrimidine/phosphomethylpyrimidine kinase: CFLV_06220.
4. 4-Amino-5-hydroxymethyl-2-methylpyrimidine diphosphate + 4-Methyl-5-(2-phosphooxyethyl)thiazole => Thiamin monophosphate. 4-Amino-5-hydroxymethyl-2-methylpyrimidine diphosphate + 4-Methyl-5-(2-phosphooxyethyl)thiazole <=> Diphosphate + Thiamin monophosphate (R03223, EC 2.5.1.3). Catalysed by thiamine-phosphate pyrophosphorylase: CFLV_00250, CFLV_06225.

Thiamine biosynthesis, prokaryotes, AIR (+ DXP/glycine) => TMP/TPP (module M00895, partly present):
1. Sulfur-carrier protein => Adenylyl-[sulfur-carrier protein]. Reaction R07459. No gene is listed for this step.
2. Adenylyl-[sulfur-carrier protein] => Thiocarboxy-[sulfur-carrier protein]. Reaction R07461. No gene is listed for this step.
3. New starting compound: Glycine => Iminoglycine. Glycine + Oxygen <=> Iminoglycine + Hydrogen peroxide (R07463, EC 1.4.3.19). Catalysed by glycine oxidase: CFLV_00255.
4. 1-Deoxy-D-xylulose 5-phosphate + Iminoglycine + Thiocarboxy-[sulfur-carrier protein] => 2-[(2R,5Z)-2-Carboxy-4-methylthiazol-5(2H)-ylidene]ethyl phosphate. 1-Deoxy-D-xylulose 5-phosphate + Iminoglycine + Thiocarboxy-[sulfur-carrier protein] <=> 2-[(2R,5Z)-2-Carboxy-4-methylthiazol-5(2H)-ylidene]ethyl phosphate + Sulfur-carrier protein + 2 H2O (R10247, EC 2.8.1.10). Catalysed by thiazole synthase: CFLV_00265.
5. 2-[(2R,5Z)-2-Carboxy-4-methylthiazol-5(2H)-ylidene]ethyl phosphate => 2-(2-Carboxy-4-methylthiazol-5-yl)ethyl phosphate. Reaction R09977. No gene is listed for this step.
6. New starting compound: Aminoimidazole ribotide => 4-Amino-2-methyl-5-(phosphooxymethyl)pyrimidine. Aminoimidazole ribotide + S-Adenosyl-L-methionine <=> 4-Amino-2-methyl-5-(phosphooxymethyl)pyrimidine + 5'-Deoxyadenosine + L-Methionine + Formate + CO (R03472, EC 4.1.99.17). Catalysed by phosphomethylpyrimidine synthase: CFLV_00130.
7. 4-Amino-2-methyl-5-(phosphooxymethyl)pyrimidine => 4-Amino-5-hydroxymethyl-2-methylpyrimidine diphosphate. Reaction R04509 (CFLV_06220), as in step 3 of module M00899.
8. 4-Amino-5-hydroxymethyl-2-methylpyrimidine diphosphate + 2-(2-Carboxy-4-methylthiazol-5-yl)ethyl phosphate => Thiamin monophosphate. 4-Amino-5-hydroxymethyl-2-methylpyrimidine diphosphate + 2-(2-Carboxy-4-methylthiazol-5-yl)ethyl phosphate <=> Thiamin monophosphate + Diphosphate + CO2 (R10712, EC 2.5.1.3). Catalysed by thiamine-phosphate pyrophosphorylase: CFLV_00250, CFLV_06225.
9. Thiamin monophosphate => Thiamin diphosphate. ATP + Thiamin monophosphate <=> ADP + Thiamin diphosphate (R00617, EC 2.7.4.16). Catalysed by thiamine-monophosphate kinase: CFLV_05640.

Further reactions:
* Thiamin monophosphate => Thiamine. Thiamin monophosphate + H2O <=> Thiamine + Orthophosphate (R02135, EC 3.1.3.100). Catalysed by ribosome biogenesis GTPase / thiamine phosphate phosphatase: CFLV_03500.
* Thiamin diphosphate => Thiamin monophosphate. Thiamin diphosphate + H2O <=> Thiamin monophosphate + Orthophosphate (R00615, EC 3.6.1.-). Catalysed by ribosome biogenesis GTPase / thiamine phosphate phosphatase: CFLV_03500.
* Thiamin diphosphate => Thiamin triphosphate. Thiamin diphosphate + ADP <=> Thiamin triphosphate + AMP (R11319, EC 2.7.4.3). Catalysed by adenylate kinase: CFLV_02340.
* D-Glyceraldehyde 3-phosphate + Pyruvate => 1-Deoxy-D-xylulose 5-phosphate. Pyruvate + D-Glyceraldehyde 3-phosphate <=> 1-Deoxy-D-xylulose 5-phosphate + CO2 (R05636, EC 2.2.1.7). Catalysed by 1-deoxy-D-xylulose-5-phosphate synthase: CFLV_07110.
* [Enzyme]-cysteine + L-Cysteine => [Enzyme]-S-sulfanylcysteine. [Enzyme]-cysteine + L-Cysteine <=> [Enzyme]-S-sulfanylcysteine + L-Alanine (R07460, EC 2.8.1.7). Catalysed by cysteine desulfurase: CFLV_05230, CFLV_10855.

Modules complete in this genome:
* Thiamine salvage pathway, HMP/HET => TMP (M00899)
